A KEGG organism pathway
Organism: Fulmarus glacialis (Northern fulmar) (Eukaryotes > Animals > Birds > other Neoaves)
The steps and any description are KEGG's general ones. This genome's genes are matched to them by orthology.

## Interactions and regulation (reference wiring, genes placed by orthology)
- Key: -> activation, -| inhibition, => induced expression, =| repressed expression, --- binding, -+- dissociation, ..> indirect effect, -/- lost interaction, ... state change.
- 104083831 [TGFBR1]/104083132 [TGFBR2]/104083682 [TGFBR2] phosphorylates SMAD2/104075123 [SMAD3]
- the complex of SH3KBP1 + SH3GL1 group (SH3GL1, SH3GL3, SH3GL2, SH3GLB1, SH3GLB2) + CBL/104080082 [CBLB] --- EGFR group (EGFR, PDGFRA, FGFR3, IGF1R, 104078878 [FGFR4])
- the complex of EPN2 + EPS15L1/104075508 [EPS15] --- EGFR group
- CBL group (CBL, NEDD4, NEDD4L, MDM2, TRAF6, RNF41, ITCH, SMURF2, SMURF1, WWP1, 104080082 [CBLB]) ubiquitinates EGFR group
- GRK4 group (GRK4, GRK6, 104075790 [GRK1_7], 104079691 [GRK1_7], 104079233 [ADRBK]) phosphorylates CXCR4/104077932 [CXCR2]
- RHOA --- IL2RB/IL2RG/104072843 [IL2RA]
- RAB11FIP1/RAB11FIP2 --- RAB11A/RAB11B/104083525 [RAB11A]
- EHD3 --- RBSN
- RBSN --- RAB4A
- RAB4A --- RUFY2/RUFY1
- VPS45 --- RBSN
- CHMP5 --- 104072229 [VPS4]
- 104072229 [VPS4] --- VTA1
- CHMP7 --- CHMP4B
- CHMP4B --- PDCD6IP
- CHMP1B/CHMP1A --- the complex of 104072229 [VPS4] + VTA1; CHMP2A/CHMP2B
- HGS --- STAM2/STAM
- MVB12B --- PDCD6IP

## Genes
- ARF6 (104072347): ADP-ribosylation factor 6 [K07941]
- PIP5K1B (104069483): phosphatidylinositol 4-phosphate 5-kinase type-1 beta [K00889; EC 2.7.1.68]
- PIP5K1A (104074647): LOW QUALITY PROTEIN: phosphatidylinositol 4-phosphate 5-kinase type-1 alpha [K00889; EC 2.7.1.68]
- PIP5K1C (104079988): phosphatidylinositol 4-phosphate 5-kinase type-1 gamma [K00889; EC 2.7.1.68]
- PLD1 (104077558): phospholipase D1 [K01115; EC 3.1.4.4]
- DNM1 (104075131): LOW QUALITY PROTEIN: dynamin-1 [K01528; EC 3.6.5.5]
- CLTA (104072035): clathrin light chain A [K04644]
- CLTB (104083828): LOW QUALITY PROTEIN: clathrin light chain B [K04645]
- CLTCL1 (104070002): clathrin heavy chain 2 isoform X1 [K04646]
- CLTC (104073005): LOW QUALITY PROTEIN: clathrin heavy chain 1 [K04646]
- AP2A2 (104069971): AP-2 complex subunit alpha-2 isoform X1 [K11824]
- AP2B1 (104080876): AP-2 complex subunit beta [K11825]
- AP2M1 (104077652): AP-2 complex subunit mu isoform X1 [K11826]
- 104083831: TGF-beta receptor type-1 [K04674; EC 2.7.11.30]
- 104083132: TGF-beta receptor type-2-like [K04388; EC 2.7.11.30]
- 104083682: TGF-beta receptor type-2 [K04388; EC 2.7.11.30]
- ZFYVE9 (104069442): zinc finger FYVE domain-containing protein 9 [K04679]
- ZFYVE16 (104071725): zinc finger FYVE domain-containing protein 16 [K04679]
- SMAD2 (104082329): mothers against decapentaplegic homolog 2 isoform X1 [K04500]
- 104075123: mothers against decapentaplegic homolog 3 isoform X1 [K23605]
- TFRC (104069490): transferrin receptor protein 1 [K06503]
- EGFR (104079920): epidermal growth factor receptor [K04361; EC 2.7.10.1]
- PDGFRA (104075470): platelet-derived growth factor receptor alpha [K04363; EC 2.7.10.1]
- FGFR3 (104075917): fibroblast growth factor receptor 3 [K05094; EC 2.7.10.1]
- 104078878: fibroblast growth factor receptor 4-like [K05095; EC 2.7.10.1]
- IGF1R (104078904): insulin-like growth factor 1 receptor [K05087; EC 2.7.10.1]
- CBL (104076224): LOW QUALITY PROTEIN: E3 ubiquitin-protein ligase CBL [K04707; EC 2.3.2.27]
- 104080082: E3 ubiquitin-protein ligase CBL-B-like [K22517; EC 2.3.2.27]
- SH3KBP1 (104079818): SH3 domain-containing kinase-binding protein 1 [K12470]
- SH3GL1 (104072382): endophilin-A2 isoform X1 [K11247]
- SH3GL3 (104073785): endophilin-A3 isoform X1 [K11247]
- SH3GL2 (104078201): endophilin-A1 [K11247]
- SH3GLB1 (104070576): endophilin-B1 [K11248]
- SH3GLB2 (104081966): endophilin-B2 [K21269]
- BIN1 (104076366): myc box-dependent-interacting protein 1 [K12562]
- AMPH (104081732): amphiphysin [K12562]
- EPN2 (104078677): LOW QUALITY PROTEIN: epsin-2 [K12471]
- EPS15L1 (104070120): epidermal growth factor receptor substrate 15-like 1 [K12472]
- 104075508: epidermal growth factor receptor substrate 15-like [K12472]
- SPART (104083295): spartin isoform X1 [K19366]
- NEDD4 (104077126): E3 ubiquitin-protein ligase NEDD4 [K10591; EC 2.3.2.26]
- NEDD4L (104078835): E3 ubiquitin-protein ligase NEDD4-like [K13305; EC 2.3.2.26]
- MDM2 (104074510): E3 ubiquitin-protein ligase Mdm2 isoform X1 [K06643; EC 2.3.2.27]
- TRAF6 (104070053): TNF receptor-associated factor 6 isoform X1 [K03175; EC 2.3.2.27]
- RNF41 (104076624): E3 ubiquitin-protein ligase NRDP1 [K11981; EC 2.3.2.27]
- ITCH (104073007): E3 ubiquitin-protein ligase Itchy homolog isoform X1 [K05632; EC 2.3.2.26]
- SMURF2 (104076240): E3 ubiquitin-protein ligase SMURF2 [K04678; EC 2.3.2.26]
- SMURF1 (104081149): E3 ubiquitin-protein ligase SMURF1 [K04678; EC 2.3.2.26]
- WWP1 (104075606): NEDD4-like E3 ubiquitin-protein ligase WWP1 isoform X1 [K05633; EC 2.3.2.26]
- LDLRAP1 (104075286): low density lipoprotein receptor adapter protein 1 [K12474]
- 104081308: low density lipoprotein receptor adapter protein 1-like [K12474]
- DAB2 (104074785): disabled homolog 2 [K12475]
- 104077932: LOW QUALITY PROTEIN: C-X-C chemokine receptor type 2-like [K05050]
- CXCR4 (104072040): C-X-C chemokine receptor type 4 [K04189]
- 104075790: G protein-coupled receptor kinase 7-like [K00909; EC 2.7.11.14]
- 104079691: G protein-coupled receptor kinase 7A-like [K00909; EC 2.7.11.14]
- 104079233: beta-adrenergic receptor kinase 2 [K00910; EC 2.7.11.15]
- GRK4 (104069972): G protein-coupled receptor kinase 4 [K08291; EC 2.7.11.16]
- GRK6 (104073256): G protein-coupled receptor kinase 6 [K08291; EC 2.7.11.16]
- WASL (104074926): neural Wiskott-Aldrich syndrome protein isoform X1 [K23612]
- ACTR2 (104079429): actin-related protein 2 [K17260]
- 104069546: actin-related protein 3B [K18584]
- ACTR3 (104076713): actin-related protein 3 [K18584]
- ARPC1A (104079629): actin-related protein 2/3 complex subunit 1A [K05757]
- ARPC2 (104078960): actin-related protein 2/3 complex subunit 2 [K05758]
- ARPC3 (104080980): actin-related protein 2/3 complex subunit 3 [K05756]
- 104081533: LOW QUALITY PROTEIN: actin-related protein 2/3 complex subunit 4-like [K05755]
- ARPC5 (104083921): actin-related protein 2/3 complex subunit 5 [K05754]
- HSPA8 (104080404): heat shock cognate 71 kDa protein isoform X1 [K03283]
- DNAJC6 (104081063): putative tyrosine-protein phosphatase auxilin [K09526]
- WASHC4 (104075541): WASH complex subunit 7 [K18465]
- WASHC5 (104077834): WASH complex subunit strumpellin [K18464]
- 104075801: WASH complex subunit FAM21A-like [K18462]
- WASHC1 (104074746): WAS protein family homolog 1 [K18461]
- WASHC3 (104084002): WASH complex subunit CCDC53 [K18463]
- 104070919: LOW QUALITY PROTEIN: F-actin-capping protein subunit alpha-2-like [K10364]
- CAPZA1 (104074886): F-actin-capping protein subunit alpha-1 [K10364]
- CAPZB (104077687): F-actin-capping protein subunit beta [K10365]
- 104071289: vacuolar protein sorting-associated protein 29-like [K18467]
- VPS29 (104071995): vacuolar protein sorting-associated protein 29 [K18467]
- VPS26A (104071010): vacuolar protein sorting-associated protein 26A [K18466]
- VPS26B (104071299): vacuolar protein sorting-associated protein 26B [K18466]
- VPS35 (104069986): vacuolar protein sorting-associated protein 35 [K18468]
- 104072179: sorting nexin-12-like [K17918]
- SNX3 (104074737): sorting nexin-3 [K17918]
- USP8 (104083229): ubiquitin carboxyl-terminal hydrolase 8 isoform X1 [K11839; EC 3.4.19.12]
- STAMBP (104079282): STAM-binding protein [K11866; EC 3.4.19.12]
- RAB7A (104071483): ras-related protein Rab-7a isoform X1 [K07897; EC 3.6.5.2]
- HGS (104079617): hepatocyte growth factor-regulated tyrosine kinase substrate [K12182]
- STAM2 (104069888): signal transducing adapter molecule 2 [K04705]
- STAM (104081924): signal transducing adapter molecule 1 [K04705]
- TSG101 (104081469): tumor susceptibility gene 101 protein [K12183]
- MVB12B (104082393): multivesicular body subunit 12B [K12186]
- VPS37A (104074151): vacuolar protein sorting-associated protein 37A [K12185]
- VPS37B (104077718): vacuolar protein sorting-associated protein 37B [K12185]
- 104079206: LOW QUALITY PROTEIN: vacuolar protein sorting-associated protein 37C-like [K12185]
- SNF8 (104070548): vacuolar-sorting protein SNF8 [K12188]
- VPS36 (104069964): vacuolar protein-sorting-associated protein 36 [K12190]
- VPS25 (104081555): vacuolar protein-sorting-associated protein 25 [K12189]
- CHMP6 (104083313): charged multivesicular body protein 6 [K12195]
- CHMP4B (104083177): charged multivesicular body protein 4b [K12194]
- CHMP3 (104074008): charged multivesicular body protein 3 [K12193]
- CHMP2A (104076910): charged multivesicular body protein 2a [K12191]
- CHMP2B (104079155): charged multivesicular body protein 2b [K12192]
- CHMP7 (104070841): charged multivesicular body protein 7 [K15053]
- 104072229: vacuolar protein sorting-associated protein 4B [K12196]
- VTA1 (104070913): vacuolar protein sorting-associated protein VTA1 homolog [K12199]
- CHMP1B (104071144): charged multivesicular body protein 1b [K12197]
- CHMP1A (104083611): charged multivesicular body protein 1a [K12197]
- CHMP5 (104082776): LOW QUALITY PROTEIN: charged multivesicular body protein 5 [K12198]
- IST1 (104070133): IST1 homolog isoform X1 [K19476]
- PDCD6IP (104083667): programmed cell death 6-interacting protein [K12200]
- SPG21 (104079858): maspardin isoform X1 [K19367]
- IGF2R (104075561): cation-independent mannose-6-phosphate receptor [K06564]
- SNX2 (104076584): sorting nexin-2 [K17917]
- SNX1 (104077139): sorting nexin-1 [K17917]
- SNX5 (104075213): sorting nexin-5 [K17920]
- SNX6 (104077607): sorting nexin-6 [K17920]
- 104073353: GTPase HRas [K02833]
- 104072843: LOW QUALITY PROTEIN: interleukin-2 receptor subunit alpha-like [K05068]
- IL2RB (104083494): interleukin-2 receptor subunit beta [K05069]
- IL2RG (104081348): cytokine receptor common subunit gamma [K05070]
- RHOA (104080538): transforming protein RhoA [K04513]
- 104072819: folate receptor gamma-like [K13649]
- CAV1 (104083787): caveolin-1 [K06278]
- CAV2 (104070469): caveolin-2 [K12958]
- CAV3 (104079530): caveolin-3 [K12959]
- EHD3 (104078854): EH domain-containing protein 3 [K12476]
- EHD4 (104075930): EH domain-containing protein 4 [K12477]
- EEA1 (104079217): LOW QUALITY PROTEIN: early endosome antigen 1 [K12478]
- RAB5A (104074858): ras-related protein Rab-5A isoform X1 [K07887]
- RAB5C (104071624): ras-related protein Rab-5C isoform X1 [K07889]
- RABEP1 (104069985): rab GTPase-binding effector protein 1 [K12480]
- RBSN (104069456): rabenosyn-5 [K12481]
- RAB4A (104078064): ras-related protein Rab-4A [K07879]
- RUFY2 (104071815): RUN and FYVE domain-containing protein 2 isoform X1 [K12482]
- RUFY1 (104072895): RUN and FYVE domain-containing protein 1 [K12482]
- VPS45 (104081709): vacuolar protein sorting-associated protein 45 [K12479]
- SNX4 (104072811): sorting nexin-4 [K17919]
- RAB22A (104073698): ras-related protein Rab-22A [K07891]
- 104070704: ras-related protein Rab-8A isoform X1 [K07901]
- RAB35 (104071737): ras-related protein Rab-35 [K07876]
- RAB11A (104073021): ras-related protein Rab-11A [K07904]
- 104083525: ras-related protein Rab-11A-like [K07904]
- RAB11B (104071606): ras-related protein Rab-11B isoform X1 [K07905]
- RAB11FIP1 (104069345): rab11 family-interacting protein 1 [K12484]
- RAB11FIP2 (104075933): rab11 family-interacting protein 2 [K12484]
- ZFYVE27 (104075639): protrudin [K19368]
- KIF5C (104076882): kinesin heavy chain isoform 5C [K10396; EC 5.6.1.3]
- KIF5B (104084196): kinesin-1 heavy chain [K10396; EC 5.6.1.3]
- RAB11FIP3 (104075356): rab11 family-interacting protein 3 [K12485]
- RAB11FIP4 (104083621): rab11 family-interacting protein 4 [K12485]
- PARD6B (104073125): partitioning defective 6 homolog beta [K06093]
- 104082744: partitioning defective 6 homolog gamma-like [K06093]
- PRKCZ (104069836): protein kinase C zeta type isoform X1 [K18952; EC 2.7.11.13]
- PRKCI (104069837): protein kinase C iota type [K06069; EC 2.7.11.13]
- CDC42 (104076721): cell division control protein 42 homolog isoform X1 [K04393]
- SMAP2 (104075766): stromal membrane-associated protein 2 isoform X1 [K12486]
- GIT2 (104069851): ARF GTPase-activating protein GIT2 [K12487]
- 104072462: LOW QUALITY PROTEIN: arf-GAP with SH3 domain, ANK repeat and PH domain-containing protein 1-like [K12488]
- ASAP2 (104079060): arf-GAP with SH3 domain, ANK repeat and PH domain-containing protein 2 [K12488]
- ACAP2 (104073642): arf-GAP with coiled-coil, ANK repeat and PH domain-containing protein 2 [K12489]
- ACAP3 (104078732): arf-GAP with coiled-coil, ANK repeat and PH domain-containing protein 3 [K12489]
- ARAP2 (104079562): arf-GAP with Rho-GAP domain, ANK repeat and PH domain-containing protein 2 [K18440]
- 104083127: LOW QUALITY PROTEIN: arf-GAP with Rho-GAP domain, ANK repeat and PH domain-containing protein 3-like [K12490]
- ARFGAP1 (104074463): ADP-ribosylation factor GTPase-activating protein 1 isoform X1 [K12492]
- ARFGAP3 (104069248): ADP-ribosylation factor GTPase-activating protein 3 [K12493]
- ARFGAP2 (104070010): ADP-ribosylation factor GTPase-activating protein 2 [K12493]
- PSD3 (104072855): PH and SEC7 domain-containing protein 3 [K12494]
- 104077759: PH and SEC7 domain-containing protein 2-like [K12494]
- 104073320: IQ motif and SEC7 domain-containing protein 1-like [K12495]
- IQSEC3 (104076699): IQ motif and SEC7 domain-containing protein 3 [K12495]
- CYTH3 (104073734): cytohesin-3 isoform X1 [K18441]
- 104074029: cytohesin-1-like [K18441]
- CYTH4 (104080659): cytohesin-4 [K18441]
- 104069633: brefeldin A-inhibited guanine nucleotide-exchange protein 1 [K18442]
- ARFGEF2 (104077091): brefeldin A-inhibited guanine nucleotide-exchange protein 2 [K18442]
- GBF1 (104081620): golgi-specific brefeldin A-resistance guanine nucleotide exchange factor 1 [K18443]
- ARF1 (104081586): ADP-ribosylation factor 1 [K07937]
- 104071778: ADP-ribosylation factor 4 [K07939]

Name of this pathway: Endocytosis - Fulmarus glacialis (Northern fulmar)
KEGG pathway fga04144
Class: Cellular Processes > Transport and catabolism
